# Pyrimidine metabolism - Pseudoclavibacter triregionum
KEGG pathway psev00240
Organism: Pseudoclavibacter triregionum (Prokaryotes > Bacteria > Actinomycetota > Pseudoclavibacter)
Projected from a reference pathway through KEGG orthologs, so not all of it need apply to this organism.
Class: Metabolism > Nucleotide metabolism

## Pyrimidine ribonucleotide biosynthesis, UMP => UDP/UTP,CDP/CTP (module M00052, complete in this genome)
1. UMP <=> UDP. ATP + UMP <=> ADP + UDP (R00158, EC 2.7.4.22). Catalysed by uridylate kinase: pyrH (USB125703_00200).
2. UDP <=> UTP. ATP + UDP <=> ADP + UTP (R00156, EC 2.7.4.6). Catalysed by nucleoside-diphosphate kinase: ndkA (USB125703_00062).
3. UTP => CTP. ATP + UTP + Ammonia <=> ADP + Orthophosphate + CTP (R00571, EC 6.3.4.2). Catalysed by CTP synthase: pyrG (USB125703_02083). Alternatively: ATP + UTP + L-Glutamine + H2O <=> ADP + Orthophosphate + CTP + L-Glutamate (R00573, EC 6.3.4.2). Catalysed by CTP synthase: pyrG.
4. CTP <=> CDP. ATP + CDP <=> ADP + CTP (R00570, EC 2.7.4.6). Catalysed by nucleoside-diphosphate kinase: ndkA.

## Pyrimidine deoxyribonucleotide biosynthesis, UDP => dTTP (module M00938, complete in this genome)
1. UDP => dUDP. dUDP + Thioredoxin disulfide + H2O <=> Thioredoxin + UDP (R02018, EC 1.17.4.1). Catalysed by ribonucleoside-diphosphate reductase alpha chain: nrdE1 (USB125703_00231); ribonucleoside-diphosphate reductase beta chain: nrdF2 (USB125703_00230).
2. dUDP <=> dUTP. ATP + dUDP <=> ADP + dUTP (R02331, EC 2.7.4.6). Catalysed by nucleoside-diphosphate kinase: ndkA.
3. dUTP => dUMP. dUTP + H2O <=> dUMP + Diphosphate (R02100, EC 3.6.1.23). Catalysed by dUTP diphosphatase: dut (USB125703_01733).
4. dUMP => dTMP. 5,10-Methylenetetrahydrofolate + dUMP + NADPH + H+ <=> Tetrahydrofolate + dTMP + NADP+ (R06613, EC 2.1.1.148). Catalysed by thymidylate synthase (FAD): thyX (USB125703_01631).
5. dTMP => dTDP. ATP + dTMP <=> ADP + dTDP (R02094, EC 2.7.4.9). Catalysed by dTMP kinase: tmk (USB125703_00955).
6. dTDP <=> dTTP. ATP + dTDP <=> ADP + dTTP (R02093, EC 2.7.4.6). Catalysed by nucleoside-diphosphate kinase: ndkA.

## Deoxyribonucleotide biosynthesis, ADP/GDP/CDP/UDP => dATP/dGTP/dCTP/dUTP (module M00053, complete in this genome)
1. ADP => dADP. dADP + Thioredoxin disulfide + H2O <=> Thioredoxin + ADP (R02017, EC 1.17.4.1). Catalysed by ribonucleoside-diphosphate reductase alpha chain: nrdE1; ribonucleoside-diphosphate reductase beta chain: nrdF2.
2. dADP => dATP. ATP + dADP <=> ADP + dATP (R01137, EC 2.7.4.6). Catalysed by nucleoside-diphosphate kinase: ndkA.
3. New starting compound: GDP => dGDP. dGDP + Thioredoxin disulfide + H2O <=> GDP + Thioredoxin (R02019, EC 1.17.4.1). Catalysed by ribonucleoside-diphosphate reductase alpha chain: nrdE1; ribonucleoside-diphosphate reductase beta chain: nrdF2.
4. dGDP => dGTP. ATP + dGDP <=> ADP + dGTP (R01857, EC 2.7.4.6). Catalysed by nucleoside-diphosphate kinase: ndkA.
5. New starting compound: CDP => dCDP. dCDP + Thioredoxin disulfide + H2O <=> Thioredoxin + CDP (R02024, EC 1.17.4.1). Catalysed by ribonucleoside-diphosphate reductase alpha chain: nrdE1; ribonucleoside-diphosphate reductase beta chain: nrdF2.
6. dCDP <=> dCTP. ATP + dCDP <=> ADP + dCTP (R02326, EC 2.7.4.6). Catalysed by nucleoside-diphosphate kinase: ndkA.
7. New starting compound: UDP => dUDP. Reaction R02018 (nrdE1, nrdF2), as in step 1 of module M00938.
8. dUDP <=> dUTP. Reaction R02331 (ndkA), as in step 2 of module M00938.

## De novo pyrimidine biosynthesis, glutamine (+ PRPP) => UMP (module M00051, partly present)
1. L-Glutamine => Carbamoyl phosphate. 2 ATP + L-Glutamine + HCO3- + H2O <=> 2 ADP + Orthophosphate + L-Glutamate + Carbamoyl phosphate (R00575, EC 6.3.5.5). Catalysed by carbamoyl-phosphate synthase large subunit: carB (USB125703_01793); carbamoyl-phosphate synthase small subunit: carA (USB125703_01792).
2. Carbamoyl phosphate => N-Carbamoyl-L-aspartate. Carbamoyl phosphate + L-Aspartate <=> Orthophosphate + N-Carbamoyl-L-aspartate (R01397, EC 2.1.3.2). Catalysed by aspartate carbamoyltransferase catalytic subunit: pyrB (USB125703_01789).
3. N-Carbamoyl-L-aspartate <=> (S)-Dihydroorotate. (S)-Dihydroorotate + H2O <=> N-Carbamoyl-L-aspartate (R01993, EC 3.5.2.3). Catalysed by dihydroorotase: pyrC (USB125703_01790).
4. (S)-Dihydroorotate <=> Orotate. (S)-Dihydroorotate + Quinone <=> Orotate + Hydroquinone (R01868, EC 1.3.5.2). Catalysed by dihydroorotate dehydrogenase: pyrD (USB125703_01992).
5. Orotate + 5-Phospho-alpha-D-ribose 1-diphosphate <=> Orotidine 5'-phosphate. Orotidine 5'-phosphate + Diphosphate <=> Orotate + 5-Phospho-alpha-D-ribose 1-diphosphate (R01870, EC 2.4.2.10). Catalysed by orotate phosphoribosyltransferase: pyrE_1 (USB125703_00623).
6. Orotidine 5'-phosphate => UMP. Orotidine 5'-phosphate <=> UMP + CO2 (R00965, EC 4.1.1.23). Catalysed by orotidine-5'-phosphate decarboxylase: pyrF (USB125703_01794).

## Further reactions
- 3-Ureidopropionate => beta-Alanine. 3-Ureidopropionate + H2O <=> beta-Alanine + CO2 + Ammonia (R00905, EC 3.5.1.6). Catalysed by beta-ureidopropionase / N-carbamoyl-L-amino-acid hydrolase: USB125703_01699.
- (R)-3-Ureidoisobutyrate => (R)-3-Amino-2-methylpropanoate. (R)-3-Ureidoisobutyrate + H2O <=> (R)-3-Amino-2-methylpropanoate + CO2 + Ammonia (R04666, EC 3.5.1.6). Catalysed by beta-ureidopropionase / N-carbamoyl-L-amino-acid hydrolase: USB125703_01699.
- Uracil => UMP. UMP + Diphosphate <=> Uracil + 5-Phospho-alpha-D-ribose 1-diphosphate (R00966, EC 2.4.2.9). Catalysed by uracil phosphoribosyltransferase: upp (USB125703_00852); pyrimidine operon attenuation protein / uracil phosphoribosyltransferase: pyrR (USB125703_01788).
- UMP => Uridine. UMP + H2O <=> Uridine + Orthophosphate (R00963, EC 3.1.3.5). Catalysed by 5'-nucleotidase: yhcR (USB125703_00518).
- dUMP => Deoxyuridine. dUMP + H2O <=> Deoxyuridine + Orthophosphate (R02102, EC 3.1.3.5). Catalysed by 5'-nucleotidase: yhcR.
- Deoxyuridine => dUMP. ATP + Deoxyuridine <=> ADP + dUMP (R02099, EC 2.7.1.21). Catalysed by thymidine kinase: tdk (USB125703_00940).
- Deoxyuridine <=> Uracil. Deoxyuridine + Orthophosphate <=> Uracil + 2-Deoxy-D-ribose 1-phosphate (R02484, EC 2.4.2.4). Catalysed by thymidine phosphorylase: deoA (USB125703_01009).
- dTMP => Thymidine. dTMP + H2O <=> Thymidine + Orthophosphate (R01569, EC 3.1.3.5). Catalysed by 5'-nucleotidase: yhcR.
- Thymidine => dTMP. ATP + Thymidine <=> ADP + dTMP (R01567, EC 2.7.1.21). Catalysed by thymidine kinase: tdk.
- Thymidine <=> Thymine + 2-Deoxy-D-ribose 1-phosphate. Thymidine + Orthophosphate <=> Thymine + 2-Deoxy-D-ribose 1-phosphate (R01570, EC 2.4.2.4). Catalysed by thymidine phosphorylase: deoA.
- dTTP => dTMP. dTTP + H2O <=> dTMP + Diphosphate (R11323, EC 3.6.1.-). Catalysed by nucleoside triphosphate pyrophosphatase: USB125703_01023.
- UTP => UMP. UTP + H2O <=> UMP + Diphosphate (R00662, EC 3.6.1.-). Catalysed by nucleoside triphosphate pyrophosphatase: USB125703_01023.
- CTP => CMP. CTP + H2O <=> CMP + Diphosphate (R00515, EC 3.6.1.-). Catalysed by nucleoside triphosphate pyrophosphatase: USB125703_01023.
- CMP => Cytidine. CMP + H2O <=> Cytidine + Orthophosphate (R00511, EC 3.1.3.5). Catalysed by 5'-nucleotidase: yhcR.
- CMP <=> CDP. ATP + CMP <=> ADP + CDP (R00512, EC 2.7.4.25). Catalysed by CMP/dCMP kinase: cmk (USB125703_02073).
- dCMP => Deoxycytidine. dCMP + H2O <=> Deoxycytidine + Orthophosphate (R01664, EC 3.1.3.5). Catalysed by 5'-nucleotidase: yhcR.
- dCMP <=> dCDP. ATP + dCMP <=> ADP + dCDP (R01665, EC 2.7.4.25). Catalysed by CMP/dCMP kinase: cmk.
- 2'-Deoxy-5-hydroxymethylcytidine-5'-diphosphate => 2'-Deoxy-5-hydroxymethylcytidine-5'-triphosphate. 2'-Deoxy-5-hydroxymethylcytidine-5'-diphosphate + ATP <=> 2'-Deoxy-5-hydroxymethylcytidine-5'-triphosphate + ADP (R00139, EC 2.7.4.6). Catalysed by nucleoside-diphosphate kinase: ndkA.
- Deoxycytidine => Deoxyuridine. Deoxycytidine + H2O <=> Deoxyuridine + Ammonia (R02485, EC 3.5.4.5). Catalysed by cytidine deaminase: cdd (USB125703_01008).
- dCTP => dUTP. dCTP + H2O <=> dUTP + Ammonia (R02325, EC 3.5.4.13). Catalysed by dCTP deaminase: dcd (USB125703_00655).
- Cytidine => Uridine. Cytidine + H2O <=> Uridine + Ammonia (R01878, EC 3.5.4.5). Catalysed by cytidine deaminase: cdd.

## Modules complete in this genome
- Pyrimidine ribonucleotide biosynthesis, UMP => UDP/UTP,CDP/CTP (M00052)
- Deoxyribonucleotide biosynthesis, ADP/GDP/CDP/UDP => dATP/dGTP/dCTP/dUTP (M00053)
- Pyrimidine deoxyribonucleotide biosynthesis, UDP => dTTP (M00938)
